One subsystem of Gut microbiome atlas model msp_0919, a genome-scale metabolic model of unclassified Sutterella (metagenomic species pangenome msp_0919): 7 reactions.
The model file names no subsystems; reactions are grouped by the subsystem or pathway that their identifiers have in BiGG, VMH, KEGG or MetaCyc, so a group may be only a fragment of its pathway.

reaction | equation | compartment | EC | gene rule | PMID
3beta-Hydroxyandrost-5-en-17-one 3-sulfate sulfohydrolase | H2O + Dehydroepiandrosterone sulfate → Sulfate + H+ + DHA | cytosol | 3.1.6.2 | - | -
Cholesterol-sulfate sulfohydrolase | Sulfate + Cholesterol ⇌ H2O + Cholesterol sulfate | cytosol | 3.1.6.2 | - | -
Pregnenolone-sulfate sulfohydrolase | Sulfate + Pregnenolone ⇌ H2O + Pregnenolone sulfate | cytosol | 3.1.6.2 | - | -
Cortolone:NAD+ oxidoreductase | NADH + H+ + Urocortisone → NAD + Cortolone | cytosol | 1.1.1.53 | - | -
Cortol:NAD+ oxidoreductase | NADH + H+ + Urocortisol → NAD + Cortol | cytosol | 1.1.1.53 | - | -
3alpha,20alpha,21-Trihydroxy-5beta-pregnane-11-one:NAD+ | NADH + H+ + 5beta-Pregnane-3alpha,21-diol-11,20-dione → NAD + 3alpha,20alpha,21-Trihydroxy-5beta-pregnane-11-one | cytosol | 1.1.1.53 | - | -
Pregnanediol:NAD+ oxidoreductase | NADH + H+ + 3alpha-Hydroxy-5beta-pregnane-20-one → NAD + Diol | cytosol | 1.1.1.53 | - | -

Subsystem: Steroid hormone biosynthesis